Organism: Erigeron canadensis
Source: MapMan bin assignment (PLAZA 5.0)

Genes assigned to this bin (2):
- ECA248G0532
- ECA248G1257

MapMan bin: Clade-specific metabolism > Brassicaceae > glucosinolate biosynthesis > methylthioalkylmalate isomerase heterodimer > large subunit
Identifier: 30.1.1.3.1
Parent bin: Clade-specific metabolism > Brassicaceae > glucosinolate biosynthesis > methylthioalkylmalate isomerase heterodimer
